Membrane Lipid Metabolism in Clostridium acidisoli DSM 12555
Subsystem of EMBL GEMs Clostridium acidisoli DSM 12555, a genome-scale metabolic model of Clostridium acidisoli DSM 12555. It holds 50 reactions and 14 genes.
The model file names no subsystems; reactions are grouped by the subsystem or pathway that their identifiers have in BiGG, VMH, KEGG or MetaCyc, so a group may be only a fragment of its pathway.

reaction | equation | compartment | EC | gene rule | PMID
Acyl-CoA dehydrogenase (butanoyl-CoA) | Butanoyl-CoA + FAD <-> Crotonoyl-CoA + FADH2 | cytosol | 1.3.99.3 | WP_084115081.1 | -
3-hydroxyacyl-CoA dehydratase (3-hydroxybutanoyl-CoA) | (S)-3-Hydroxybutanoyl-CoA <-> Crotonoyl-CoA + H2O | cytosol | 4.2.1.55 | WP_084115244.1 | -
Acyl-CoA dehydrogenase (hexanoyl-CoA) | FAD + Hexanoyl-CoA (n-C6:0CoA) <-> FADH2 + Trans-Hex-2-enoyl-CoA | cytosol | 1.3.99.3 | WP_084115081.1 | -
3-hydroxyacyl-CoA dehydratase (3-hydroxyhexanoyl-CoA) | (S)-3-Hydroxyhexanoyl-CoA <-> H2O + Trans-Hex-2-enoyl-CoA | cytosol | 4.2.1.74 | WP_084115244.1 | -
Acyl-CoA dehydrogenase (octanoyl-CoA) | FAD + Octanoyl-CoA (n-C8:0CoA) <-> FADH2 + Trans-Oct-2-enoyl-CoA | cytosol | 1.3.99.3 | WP_084115081.1 | -
3-hydroxyacyl-CoA dehydratase (3-hydroxyoctanoyl-CoA) | (S)-3-Hydroxyoctanoyl-CoA <-> H2O + Trans-Oct-2-enoyl-CoA | cytosol | 4.2.1.74 | WP_084115244.1 | -
Acyl-CoA dehydrogenase (dodecanoyl-CoA) | Dodecanoyl-CoA (n-C12:0CoA) + FAD -> Trans-Dodec-2-enoyl-CoA + FADH2 | cytosol | 1.3.99.3 | WP_084115081.1 | -
3-hydroxyacyl-CoA dehydratase (3-hydroxydodecanoyl-CoA) | (S)-3-Hydroxydodecanoyl-CoA <-> Trans-Dodec-2-enoyl-CoA + H2O | cytosol | 4.2.1.74 | WP_084115244.1 | -
Acyl-CoA dehydrogenase (tetradecanoyl-CoA) | FAD + Tetradecanoyl-CoA (n-C14:0CoA) <-> FADH2 + Trans-Tetradec-2-enoyl-CoA | cytosol | 1.3.99.3 | WP_084115081.1 | -
3-cis-2-trans-enoyl-CoA isomerase | Tetradecenoyl-CoA (n-C14:1CoA) <-> Trans-Tetradec-2-enoyl-CoA | cytosol | 5.3.3.8 | WP_084115072.1 or WP_084115244.1 | -
3-hydroxyacyl-CoA dehydratase (3-hydroxytetradecanoyl-CoA) | (S)-3-Hydroxytetradecanoyl-CoA <-> H2O + Trans-Tetradec-2-enoyl-CoA | cytosol | 4.2.1.74 | WP_084115244.1 | -
Acyl-CoA dehydrogenase (octadecanoyl-CoA) | FAD + Stearoyl-CoA (n-C18:0CoA) <-> FADH2 + Trans-Octadec-2-enoyl-CoA | cytosol | - | WP_084115081.1 | -
3-cis-2-trans-enoyl-CoA isomerase | Octadecenoyl-CoA (n-C18:1CoA) <-> Trans-Octadec-2-enoyl-CoA | cytosol | 5.3.3.8 | WP_084115072.1 or WP_084115244.1 | -
3-hydroxyacyl-CoA dehydratase (3-hydroxyoctadecanoyl-CoA) | (S)-3-Hydroxyoctadecanoyl-CoA <-> H2O + Trans-Octadec-2-enoyl-CoA | cytosol | 4.2.1.134 | WP_084115244.1 | -
3-cis-2-trans-enoyl-CoA isomerase | Hexadecenoyl-CoA (n-C16:1CoA) <-> Trans-Hexadec-2-enoyl-CoA | cytosol | 5.3.3.8 | WP_084115072.1 or WP_084115244.1 | -
Acyl-CoA dehydrogenase (hexadecanoyl-CoA) | FAD + Palmitoyl-CoA (n-C16:0CoA) <-> FADH2 + Trans-Hexadec-2-enoyl-CoA | cytosol | 1.3.99.3 | WP_084115081.1 | -
3-hydroxyacyl-CoA dehydratase (3-hydroxyhexadecanoyl-CoA) | (S)-3-Hydroxyhexadecanoyl-CoA <-> H2O + Trans-Hexadec-2-enoyl-CoA | cytosol | 4.2.1.74 | WP_084115244.1 | -
Acetyl-CoA C-acetyltransferase | 2 Acetyl-CoA <-> Acetoacetyl-CoA + CoA | cytosol | 2.3.1.9 | WP_084117414.1 | -
3-hydroxyacyl-CoA dehydrogenase (acetoacetyl-CoA) | Acetoacetyl-CoA + H+ + NADH <-> (S)-3-Hydroxybutanoyl-CoA + NAD+ | cytosol | 1.1.1.35 | WP_084115248.1 | -
3-hydroxyacyl-CoA dehydrogenase (acetoacetyl-CoA) | (S)-3-Hydroxybutanoyl-CoA + NAD+ -> Acetoacetyl-CoA + H+ + NADH | cytosol | 1.1.1.35 | WP_084115072.1 | -
3-ketoacyl-CoA thiolase | Acetoacetyl-CoA + CoA -> 2 Acetyl-CoA | cytosol | 2.3.1.9 | - | -
Acetyl-CoA C-acyltransferase (butanoyl-CoA) (r) | Acetyl-CoA + Butanoyl-CoA <-> 3-Oxohexanoyl-CoA + CoA | cytosol | 2.3.1.9 | WP_084117414.1 | -
3-hydroxyacyl-CoA dehydrogenase (3-oxohexanoyl-CoA) | 3-Oxohexanoyl-CoA + H+ + NADH <-> (S)-3-Hydroxyhexanoyl-CoA + NAD+ | cytosol | 1.1.1.35 | WP_084115248.1 | -
3-hydroxyacyl-CoA dehydrogenase (3-oxohexanoyl-CoA) | (S)-3-Hydroxyhexanoyl-CoA + NAD+ -> 3-Oxohexanoyl-CoA + H+ + NADH | cytosol | 1.1.1.35 | WP_084115072.1 | -
Acetyl-CoA C-acyltransferase (hexanoyl-CoA) (r) | Acetyl-CoA + Hexanoyl-CoA (n-C6:0CoA) <-> 3-Oxooctanoyl-CoA + CoA | cytosol | 2.3.1.9 | WP_084117414.1 | -
3-hydroxyacyl-CoA dehydrogenase (3-oxooctanoyl-CoA) | 3-Oxooctanoyl-CoA + H+ + NADH <-> (S)-3-Hydroxyoctanoyl-CoA + NAD+ | cytosol | 1.1.1.35 | WP_084115248.1 | -
3-hydroxyacyl-CoA dehydrogenase (3-oxooctanoyl-CoA) | (S)-3-Hydroxyoctanoyl-CoA + NAD+ -> 3-Oxooctanoyl-CoA + H+ + NADH | cytosol | 1.1.1.35 | WP_084115072.1 | -
Acetyl-CoA C-acyltransferase (octanoyl-CoA) (r) | Acetyl-CoA + Octanoyl-CoA (n-C8:0CoA) <-> 3-Oxodecanoyl-CoA + CoA | cytosol | 2.3.1.9 | WP_084117414.1 | -
3-hydroxyacyl-CoA dehydrogenase (3-oxodecanoyl-CoA) | 3-Oxodecanoyl-CoA + H+ + NADH <-> (S)-3-Hydroxydecanoyl-CoA + NAD+ | cytosol | 1.1.1.35 | WP_084115248.1 | -
3-hydroxyacyl-CoA dehydratase (3-hydroxydecanoyl-CoA) | (S)-3-Hydroxydecanoyl-CoA <-> Trans-Dec-2-enoyl-CoA + H2O | cytosol | 4.2.1.74 | WP_084115244.1 | -
Acyl-CoA dehydrogenase (decanoyl-CoA) | Decanoyl-CoA (n-C10:0CoA) + FAD <-> Trans-Dec-2-enoyl-CoA + FADH2 | cytosol | 1.3.99.3 | WP_084115081.1 | -
3-hydroxyacyl-CoA dehydrogenase (3-oxodecanoyl-CoA) | (S)-3-Hydroxydecanoyl-CoA + NAD+ -> 3-Oxodecanoyl-CoA + H+ + NADH | cytosol | 1.1.1.35 | WP_084115072.1 | -
Acetyl-CoA C-acyltransferase (dodecanoyl-CoA) (r) | Acetyl-CoA + Dodecanoyl-CoA (n-C12:0CoA) <-> 3-Oxotetradecanoyl-CoA + CoA | cytosol | 2.3.1.9 | WP_084117414.1 | -
3-hydroxyacyl-CoA dehydrogenase (3-oxotetradecanoyl-CoA) | 3-Oxotetradecanoyl-CoA + H+ + NADH <-> (S)-3-Hydroxytetradecanoyl-CoA + NAD+ | cytosol | 1.1.1.35 | WP_084115248.1 | -
3-hydroxyacyl-CoA dehydrogenase (3-oxotetradecanoyl-CoA) | (S)-3-Hydroxytetradecanoyl-CoA + NAD+ -> 3-Oxotetradecanoyl-CoA + H+ + NADH | cytosol | 1.1.1.35 | WP_084115072.1 | -
Acetyl-CoA C-acyltransferase (tetradecanoyl-CoA) (r) | Acetyl-CoA + Tetradecanoyl-CoA (n-C14:0CoA) <-> 3-Oxohexadecanoyl-CoA + CoA | cytosol | 2.3.1.9 | WP_084117414.1 | -
3-hydroxyacyl-CoA dehydrogenase (3-oxohexadecanoyl-CoA) | 3-Oxohexadecanoyl-CoA + H+ + NADH <-> (S)-3-Hydroxyhexadecanoyl-CoA + NAD+ | cytosol | 1.1.1.35 | WP_084115248.1 | -
3-hydroxyacyl-CoA dehydrogenase (3-oxohexadecanoyl-CoA) | (S)-3-Hydroxyhexadecanoyl-CoA + NAD+ -> 3-Oxohexadecanoyl-CoA + H+ + NADH | cytosol | 1.1.1.35 | WP_084115072.1 | -
Acetyl-CoA acyltransferase (hexadecanoyl-CoA), (r) | 3-Oxooctadecanoyl-CoA + CoA <-> Acetyl-CoA + Palmitoyl-CoA (n-C16:0CoA) | cytosol | - | WP_084117414.1 | -
Acetyl-CoA carboxylase | Acetyl-CoA + ATP + Bicarbonate -> ADP + H+ + Malonyl-CoA + Phosphate | cytosol | 6.4.1.2 | WP_084116557.1 and WP_084116558.1 and WP_084116559.1 and WP_084116623.1 | -
Malonyl-CoA-ACP transacylase | Acyl carrier protein + Malonyl-CoA <-> CoA + Malonyl-[acyl-carrier protein] | cytosol | 2.3.1.86 | WP_084114875.1 and WP_084116553.1 | -
Beta-ketoacyl-ACP synthase | Acetyl-ACP + H+ + Malonyl-[acyl-carrier protein] -> Acyl carrier protein + Acetoacetyl-ACP + CO2 | cytosol | 2.3.1.86 | WP_084116555.1 or WP_084117317.1 | -
Acetyl-CoA ACP transacylase | Acyl carrier protein + Acetyl-CoA <-> Acetyl-ACP + CoA | cytosol | 2.3.1.86 | WP_084117317.1 or (WP_084114875.1 and WP_084116550.1) | -
Beta-ketoacyl-ACP synthase (2) | Acetyl-CoA + H+ + Malonyl-[acyl-carrier protein] -> Acetoacetyl-ACP + CO2 + CoA | cytosol | 2.3.1.180 | WP_084116550.1 or WP_084117317.1 | -
Malonyl-ACP decarboxylase | H+ + Malonyl-[acyl-carrier protein] -> Acetyl-ACP + CO2 | cytosol | 4.1.1.87 | WP_084117317.1 | -
Acetyl-CoA C-acyltransferase (decanoyl-CoA) (r) | 3-Oxododecanoyl-CoA + CoA -> Acetyl-CoA + Decanoyl-CoA (n-C10:0CoA) | cytosol | 2.3.1.9 | WP_084117414.1 | -
3-hydroxyacyl-CoA dehydrogenase (3-oxododecanoyl-CoA) | 3-Oxododecanoyl-CoA + H+ + NADH <-> (S)-3-Hydroxydodecanoyl-CoA + NAD+ | cytosol | 1.1.1.35 | WP_084115248.1 | -
3-hydroxyacyl-CoA dehydrogenase (3-oxododecanoyl-CoA) | (S)-3-Hydroxydodecanoyl-CoA + NAD+ -> 3-Oxododecanoyl-CoA + H+ + NADH | cytosol | 1.1.1.35 | WP_084115072.1 | -
3-hydroxyacyl-CoA dehydrogenase (3-oxooctadecanoyl-CoA), peroxisomal | 3-Oxooctadecanoyl-CoA + H+ + NADH <-> (S)-3-Hydroxyoctadecanoyl-CoA + NAD+ | cytosol | 1.1.1.35 | WP_084115248.1 | -
3-hydroxyacyl-CoA dehydrogenase (3-oxooctadecanoyl-CoA) | (S)-3-Hydroxyoctadecanoyl-CoA + NAD+ -> 3-Oxooctadecanoyl-CoA + H+ + NADH | cytosol | 1.1.1.35 | WP_084115072.1 | -

Genes: WP_084117414.1, WP_084116557.1, WP_084116558.1, WP_084116559.1, WP_084116623.1, WP_084115081.1, WP_084117317.1, WP_084114875.1, WP_084116550.1, WP_084115072.1, WP_084115244.1, WP_084115248.1, WP_084116555.1, WP_084116553.1